# Cellular respiration > glycolysis > cytosolic glycolysis > phosphofructokinase activities > ATP-dependent phosphofructokinase

Organism: Saccharum spontaneum
Source: MapMan bin assignment (PLAZA 5.0)

Genes assigned to this bin (18):
- Sspon.01G0030410-1A
- Sspon.03G0006890-1A
- Sspon.03G0006890-1P
- Sspon.03G0006890-2B
- Sspon.03G0006890-2P
- Sspon.03G0006890-3D
- Sspon.03G0022800-1A
- Sspon.03G0022800-1P
- Sspon.03G0022800-2B
- Sspon.03G0022800-3C
- Sspon.07G0011320-1A
- Sspon.07G0011320-1T
- Sspon.07G0011320-2C
- Sspon.07G0011320-2T
- Sspon.07G0011320-3D
- Sspon.08G0014830-1A
- Sspon.08G0014830-2B
- Sspon.08G0014830-3D

Identifier: 2.1.1.1.1
Parent bin: Cellular respiration > glycolysis > cytosolic glycolysis > phosphofructokinase activities
